Purine salvage in Methanocella arvoryzae MRE50

Genome GCF_000063445.1 (Euryarchaeota); 3 of 5 orthologous groups present.

- XapA, Purine nucleoside phosphorylase (COG0005; EC 2.4.2.1): RCI_RS04040 (WP_012035120.1, 258 aa)
- Apt, Adenine/guanine phosphoribosyltransferases (COG0503; EC 2.4.2.7): RCI_RS07235 (WP_012035760.1, 191 aa)
- Hpt1, Hypoxanthine phosphoribosyltransferase (COG2236; EC  2.4.2.8;EC 2.4.2.22): RCI_RS00760 (WP_012034471.1, 230 aa)
Not found in this genome: DeoD (COG0813), HptA (COG0634)
